# Caprolactam degradation - Aeromonas allosaccharophila
KEGG pathway aall00930
Organism: Aeromonas allosaccharophila (Prokaryotes > Bacteria > other Gammaproteobacteria > Aeromonas)
Projected from a reference pathway through KEGG orthologs, so not all of it need apply to this organism.
Class: Metabolism > Xenobiotics biodegradation and metabolism

Reactions:
- 5-Carboxy-2-pentenoyl-CoA => (3S)-3-Hydroxyadipyl-CoA. 5-Carboxy-2-pentenoyl-CoA + H2O <=> (3S)-3-Hydroxyadipyl-CoA (R06942, EC 4.2.1.17). Catalysed by 3-hydroxyacyl-CoA dehydrogenase / enoyl-CoA hydratase / 3-hydroxybutyryl-CoA epimerase: fadJ (I6G90_05445); 3-hydroxyacyl-CoA dehydrogenase / enoyl-CoA hydratase / 3-hydroxybutyryl-CoA epimerase / enoyl-CoA isomerase: fadB (I6G90_16350).
- (3S)-3-Hydroxyadipyl-CoA => 3-Oxoadipyl-CoA. (3S)-3-Hydroxyadipyl-CoA + NAD+ <=> 3-Oxoadipyl-CoA + NADH + H+ (R06941, EC 1.1.1.35). Catalysed by 3-hydroxyacyl-CoA dehydrogenase / enoyl-CoA hydratase / 3-hydroxybutyryl-CoA epimerase: fadJ; 3-hydroxyacyl-CoA dehydrogenase / enoyl-CoA hydratase / 3-hydroxybutyryl-CoA epimerase / enoyl-CoA isomerase: fadB.
